Protein translocation > chloroplast > thylakoid membrane Tat translocation system
Zea mays, MapMan bin assignment (MapMan store resource 537)

Identifier: 23.1.6
Parent bin: Protein translocation > chloroplast
Child terms with annotated genes: Protein translocation > chloroplast > thylakoid membrane Tat translocation system > dual-targeted component TatA (2); Protein translocation > chloroplast > thylakoid membrane Tat translocation system > component cpTatB (2); Protein translocation > chloroplast > thylakoid membrane Tat translocation system > component cpTatC (2)

Protein translocation > chloroplast > thylakoid membrane Tat translocation system > dual-targeted component TatA (2):
LOC100282454 LOC541788

Protein translocation > chloroplast > thylakoid membrane Tat translocation system > component cpTatB (2):
- LOC732790 (high chlorophyll fluorescence106)
- LOC541822 (HCF106C precursor protein)

Protein translocation > chloroplast > thylakoid membrane Tat translocation system > component cpTatC (2):
LOC100279882, LOC103632985
